# Protein homeostasis > proteolysis > metallopeptidase activities > aminopeptidase activities

Organism: Capsicum annuum
Source: MapMan bin assignment (PLAZA 5.0)

Protein homeostasis > proteolysis > metallopeptidase activities > aminopeptidase activities > M24-class methionyl aminopeptidase (MAP1) (3):
- CAN.G836.72
- CAN.G1982.5
- CAN.G911.5

Protein homeostasis > proteolysis > metallopeptidase activities > aminopeptidase activities > M24-class methionyl aminopeptidase (MAP2) (1):
CAN.G911.7

Protein homeostasis > proteolysis > metallopeptidase activities > aminopeptidase activities > M17-class leucyl aminopeptidase (LAP) (1):
CAN.G551.43

Protein homeostasis > proteolysis > metallopeptidase activities > aminopeptidase activities > M18-class aspartyl aminopeptidase (DAP) (3):
CAN.G352.33, CAN.G1513.2, CAN.G730.16

Protein homeostasis > proteolysis > metallopeptidase activities > aminopeptidase activities > M1-class neutral/aromatic-hydroxyl amino acid aminopeptidase (3):
CAN.G56.8, CAN.G742.18, CAN.G774.62

Protein homeostasis > proteolysis > metallopeptidase activities > aminopeptidase activities > M20-class IAA-amino acid hydrolase (8):
CAN.G1018.10 CAN.G641.57 CAN.G1143.38 CAN.G1241.8 CAN.G65.149 CAN.G1246.3 CAN.G1025.7 CAN.G574.50

Identifier: 19.4.5.6
Parent bin: Protein homeostasis > proteolysis > metallopeptidase activities
Child terms with annotated genes: Protein homeostasis > proteolysis > metallopeptidase activities > aminopeptidase activities > M24-class methionyl aminopeptidase (MAP1) (3); Protein homeostasis > proteolysis > metallopeptidase activities > aminopeptidase activities > M24-class methionyl aminopeptidase (MAP2) (1); Protein homeostasis > proteolysis > metallopeptidase activities > aminopeptidase activities > M17-class leucyl aminopeptidase (LAP) (1); Protein homeostasis > proteolysis > metallopeptidase activities > aminopeptidase activities > M18-class aspartyl aminopeptidase (DAP) (3); Protein homeostasis > proteolysis > metallopeptidase activities > aminopeptidase activities > M1-class neutral/aromatic-hydroxyl amino acid aminopeptidase (3); Protein homeostasis > proteolysis > metallopeptidase activities > aminopeptidase activities > M20-class IAA-amino acid hydrolase (8)
